Organism: Rubrivivax albus. Proteins placed by automatic annotation (unreviewed entries).

Sub-pathway: heme O from protoheme
Step 1 of 1: heme o synthase (EC 2.5.1.141). Genes: ctaB (ENE75_06410, A0A437JWQ2)
  heme b + (2E,6E)-farnesyl diphosphate + H2O = Fe(II)-heme o + diphosphate [RHEA:28070]

Pathway: heme O biosynthesis (porphyrin-containing compound metabolism) in Rubrivivax albus.
